# Lipid metabolism > glycerolipid metabolism > triacylglycerol biosynthesis > acyl-CoA:diacylglycerol acyltransferase activities > cytosolic acyl-CoA:diacylglycerol acyltransferase (DGAT3)

Organism: Chenopodium quinoa
Source: MapMan bin assignment (MapMan store resource 546)

Genes assigned to this bin (2):
- aur62023652-ra
- aur62002540-ra

Identifier: 5.2.3.1.3
Parent bin: Lipid metabolism > glycerolipid metabolism > triacylglycerol biosynthesis > acyl-CoA:diacylglycerol acyltransferase activities
